Cell cycle organisation > DNA replication > elongation > DNA-tracking platform > sliding clamp protein (PCNA)
Gossypium hirsutum, MapMan bin assignment (PLAZA 5.0)

Identifier: 13.2.3.4.1
Parent bin: Cell cycle organisation > DNA replication > elongation > DNA-tracking platform

Genes assigned to this bin (4):
Gohir.D03G118900, Gohir.D13G230500, Gohir.A03G048100, Gohir.A13G225400
